Tryptophan metabolism - Streptomyces hygroscopicus subsp. jinggangensis TL01
KEGG pathway sho00380
Organism: Streptomyces hygroscopicus subsp. jinggangensis TL01 (Prokaryotes > Bacteria > Actinomycetota > Streptomyces)
Genes are placed on KEGG's reference pathway by orthology. The organism may not use every step.
Class: Metabolism > Amino acid metabolism

## Reactions
  L-Tryptophan => L-Formylkynurenine. L-Tryptophan + Oxygen <=> L-Formylkynurenine (R00678, EC 1.13.11.11). Catalysed by tryptophan 2,3-dioxygenase: SHJGH_1088, SHJGH_5153.
  3-Hydroxy-L-kynurenine => 3-Hydroxyanthranilate. 3-Hydroxy-L-kynurenine + H2O <=> 3-Hydroxyanthranilate + L-Alanine (R02668, EC 3.7.1.3). Catalysed by kynureninase: SHJGH_1086, SHJGH_5154.
  2-Amino-3-carboxymuconate semialdehyde => 2-Aminomuconate semialdehyde. 2-Amino-3-carboxymuconate semialdehyde <=> 2-Aminomuconate semialdehyde + CO2 (R04323, EC 4.1.1.45). Catalysed by aminocarboxymuconate-semialdehyde decarboxylase: SHJGH_1518, SHJGH_8119, SHJGH_8338.
  2-Aminophenol => 2-Aminophenoxazin-3-one. 4 2-Aminophenol + 3 Oxygen <=> 2 2-Aminophenoxazin-3-one + 6 H2O (R00074, EC 1.10.3.4). Catalysed by o-aminophenol oxidase: SHJGH_6909.
  3-Hydroxyanthranilate => Cinnavalininate. 2 3-Hydroxyanthranilate + 4 Oxygen <=> Cinnavalininate + 2 Superoxide + 2 Hydrogen peroxide + 2 H+ (R02670, EC 1.11.1.21, 1.11.1.6). Catalysed by catalase: SHJGH_0273, SHJGH_6077, SHJGH_7024, SHJGH_7746, SHJGH_8009; catalase-peroxidase: SHJGH_2199, SHJGH_8021.
  Indole-3-acetaldehyde => Indole-3-acetate. Indole-3-acetaldehyde + NAD+ + H2O <=> Indole-3-acetate + NADH + H+ (R02678, EC 1.2.1.3). Catalysed by aldehyde dehydrogenase (NAD+): SHJGH_0262, SHJGH_0683, SHJGH_1940, SHJGH_2919, SHJGH_5282, SHJGH_5788.
  (Indol-3-yl)acetamide => Indole-3-acetate. (Indol-3-yl)acetamide + H2O <=> Indole-3-acetate + Ammonia (R03096, EC 3.5.1.4). Catalysed by amidase: SHJGH_7609, SHJGH_7665.
  3-Indoleacetonitrile => (Indol-3-yl)acetamide. (Indol-3-yl)acetamide <=> 3-Indoleacetonitrile + H2O (R04020, EC 4.2.1.84). Catalysed by nitrile hydratase subunit alpha: SHJGH_0665.
  L-Formylkynurenine => Formylanthranilate. L-Formylkynurenine + H2O <=> Formylanthranilate + L-Alanine (R03936, EC 3.7.1.3). Catalysed by kynureninase: SHJGH_1086, SHJGH_5154.
  L-Kynurenine => Anthranilate. L-Kynurenine + H2O <=> Anthranilate + L-Alanine (R00987, EC 3.7.1.3). Catalysed by kynureninase: SHJGH_1086, SHJGH_5154.
  3-Hydroxykynurenamine => 4,8-Dihydroxyquinoline. 3-Hydroxykynurenamine + Oxygen <=> 4,8-Dihydroxyquinoline + Ammonia + Hydrogen peroxide (R04907, EC 1.4.3.4). Catalysed by monoamine oxidase: SHJGH_4570.
  2-Oxoadipate => Glutaryl-CoA. 2-Oxoadipate + CoA + NAD+ <=> Glutaryl-CoA + CO2 + NADH + H+ (R01933, EC 1.2.1.-). Catalysed by dihydrolipoyl dehydrogenase: SHJGH_0613, SHJGH_2227, SHJGH_3424, SHJGH_6917.
  Glutaryl-CoA => Crotonoyl-CoA. Glutaryl-CoA + Electron-transferring flavoprotein <=> Crotonoyl-CoA + Reduced electron-transferring flavoprotein + CO2 (R02488, EC 1.3.8.6). Catalysed by glutaryl-CoA dehydrogenase: SHJGH_2962.
  Crotonoyl-CoA => (S)-3-Hydroxybutanoyl-CoA. (S)-3-Hydroxybutanoyl-CoA <=> Crotonoyl-CoA + H2O (R03026, EC 4.2.1.17). Catalysed by enoyl-CoA hydratase: SHJGH_6301; 3-hydroxyacyl-CoA dehydrogenase / enoyl-CoA hydratase / 3-hydroxybutyryl-CoA epimerase: SHJGH_7387.
  (S)-3-Hydroxybutanoyl-CoA => Acetoacetyl-CoA. (S)-3-Hydroxybutanoyl-CoA + NAD+ <=> Acetoacetyl-CoA + NADH + H+ (R01975, EC 1.1.1.35). Catalysed by 3-hydroxyacyl-CoA dehydrogenase / enoyl-CoA hydratase / 3-hydroxybutyryl-CoA epimerase: SHJGH_7387.
  Acetoacetyl-CoA => Acetyl-CoA. 2 Acetyl-CoA <=> CoA + Acetoacetyl-CoA (R00238, EC 2.3.1.9). Catalysed by acetyl-CoA C-acetyltransferase: SHJGH_4314, SHJGH_6239, SHJGH_7386.
  5-Hydroxykynurenamine => 4,6-Dihydroxyquinoline. 5-Hydroxykynurenamine + H2O + Oxygen <=> 4,6-Dihydroxyquinoline + Ammonia + Hydrogen peroxide + H2O (R04908, EC 1.4.3.4). Catalysed by monoamine oxidase: SHJGH_4570.
  Serotonin => 5-Hydroxyindoleacetaldehyde. Serotonin + H2O + Oxygen <=> 5-Hydroxyindoleacetaldehyde + Ammonia + Hydrogen peroxide (R02908, EC 1.4.3.4). Catalysed by monoamine oxidase: SHJGH_4570.
  5-Hydroxyindoleacetaldehyde => 5-Hydroxyindoleacetate. 5-Hydroxyindoleacetaldehyde + NAD+ + H2O <=> 5-Hydroxyindoleacetate + H+ + NADH (R04903, EC 1.2.1.3). Catalysed by aldehyde dehydrogenase (NAD+): SHJGH_0262, SHJGH_0683, SHJGH_1940, SHJGH_2919, SHJGH_5282, SHJGH_5788.
  Melatonin => 6-Hydroxymelatonin. Melatonin + [Reduced NADPH---hemoprotein reductase] + Oxygen <=> 6-Hydroxymelatonin + [Oxidized NADPH---hemoprotein reductase] + H2O (R03629, EC 1.14.14.1). Catalysed by cytochrome P450 / NADPH-cytochrome P450 reductase: SHJGH_7817.
  Tryptamine => Indole-3-acetaldehyde. Tryptamine + H2O + Oxygen <=> Indole-3-acetaldehyde + Ammonia + Hydrogen peroxide (R02173, EC 1.4.3.4). Catalysed by monoamine oxidase: SHJGH_4570.
